L-valine biosynthesis in Hymenobacter qilianensis

Class: Amino-acid biosynthesis. Proteins placed by automatic annotation (unreviewed entries).

Sub-pathway: L-valine from pyruvate
Step 1 of 4: acetolactate synthase (EC 2.2.1.6). Genes: ilvB (H9L05_15165, A0A7H0GSV1), ilvN (H9L05_15170, A0A7H0GSV2)
  2 pyruvate + H(+) = (2S)-2-acetolactate + CO2 [RHEA:25249]

Not placed at a step:
Other members. Genes: ilvC (H9L05_15175, A0A7H0GSV3)
